Isopentenyl diphosphate biosynthesis via DXP pathway in Paraflavitalea soli

Class: Isoprenoid biosynthesis. Proteins placed by automatic annotation (unreviewed entries).

Sub-pathway: isopentenyl diphosphate from 1-deoxy-D-xylulose 5-phosphate
Step 1 of 6: 1-deoxy-D-xylulose-5-phosphate reductoisomerase (EC 1.1.1.267). Genes: dxr (D3H65_32345, A0A3B7MWC8)
  2-C-methyl-D-erythritol 4-phosphate + NADP(+) = 1-deoxy-D-xylulose 5-phosphate + NADPH + H(+) [RHEA:13717]
Step 2 of 6: 2-C-methyl-D-erythritol 4-phosphate cytidylyltransferase (EC 2.7.7.60). Genes: ispD (D3H65_14870, A0A3B7ML34)
  2-C-methyl-D-erythritol 4-phosphate + CTP + H(+) = 4-CDP-2-C-methyl-D-erythritol + diphosphate [RHEA:13429]
Step 3 of 6: 4-(cytidine 5'-diphospho)-2-C-methyl-D-erythritol kinase (EC 2.7.1.148). Genes: ispE (D3H65_01870, A0A3B7MQ84)
  4-CDP-2-C-methyl-D-erythritol + ATP = 4-CDP-2-C-methyl-D-erythritol 2-phosphate + ADP + H(+) [RHEA:18437]
Step 4 of 6: 2-C-methyl-D-erythritol 2,4-cyclodiphosphate synthase (EC 4.6.1.12). Genes: ispF (D3H65_19880, A0A3B7MT09)
  4-CDP-2-C-methyl-D-erythritol 2-phosphate = 2-C-methyl-D-erythritol 2,4-cyclic diphosphate + CMP [RHEA:23864]
Step 5 of 6: (E)-4-hydroxy-3-methylbut-2-enyl-diphosphate synthase (flavodoxin) (EC 1.17.7.3); (E)-4-hydroxy-3-methylbut-2-enyl-diphosphate synthase (ferredoxin) (EC 1.17.7.1). Genes: ispG (D3H65_25030, A0A3B7MSD4)
  (2E)-4-hydroxy-3-methylbut-2-enyl diphosphate + oxidized [flavodoxin] + H2O + 2 H(+) = 2-C-methyl-D-erythritol 2,4-cyclic diphosphate + reduced [flavodoxin] [RHEA:43604]
  (2E)-4-hydroxy-3-methylbut-2-enyl diphosphate + 2 oxidized [2Fe-2S]-[ferredoxin] + H2O = 2-C-methyl-D-erythritol 2,4-cyclic diphosphate + 2 reduced [2Fe-2S]-[ferredoxin] + H(+) [RHEA:26119]
